Reactions with no subsystem in unclassified Olsenella (metagenomic species pangenome msp_1401c) (part 1 of 2)
Subsystem of Gut microbiome atlas model msp_1401c, a genome-scale metabolic model of unclassified Olsenella (metagenomic species pangenome msp_1401c). It holds 316 reactions.

reaction | equation | compartment | EC | gene rule | PMID
rxn00066: NADH:hydrogen-peroxide oxidoreductase | NADH + H2O2 + H+ → 2 H2O + NAD | cytosol | 1.11.1.1 | - | -
rxn00106: Triphosphate phosphohydrolase | Phosphate + PPi → H2O + Triphosphate | cytosol | 3.6.1.25, 3.6.1.1 | - | -
rxn00104: ATP:polyphosphate phosphotransferase | ADP + H+ + Triphosphate → ATP + PPi | cytosol | 2.7.4.1 | - | -
rxn10052: adenylate kinase (Inorganic triphosphate) | AMP + H+ + Triphosphate ⇌ ADP + PPi | cytosol | 2.7.4.3 | - | -
rxn00137: Adenosine 3',5'-bisphosphate 3'(2')-phosphohydrolase | H2O + Adenosine 3-5-bisphosphate → Phosphate + AMP + H+ | cytosol | 3.1.3.7 | - | -
rxn00142: S-Adenosyl-L-homocysteine aminohydrolase | NH3 + S-Inosyl-L-homocysteine → H2O + S-Adenosyl-homocysteine + H+ | cytosol | 3.5.4.28 | - | -
rxn09557: uroporphyrinogen methyltransferase | 2 S-Adenosyl-L-methionine + UroporphyrinogenIII ⇌ 2 S-Adenosyl-homocysteine + 4 H+ + Sirohydrochlorin | cytosol | 2.1.1.107 | - | -
rxn12221: sirohydrochlorin ferrochelatase | Fe2+ + Sirohydrochlorin ⇌ 2 H+ + Siroheme | cytosol | - | - | -
Biomass_Bacteria | 54.613 H2O + 59.98 ATP + 0.001787 NAD + 4.5e-05 NADH + 0.000335 NADPH + 0.000112 NADP + 0.000168 CoA + 0.01128 NH3 + 0.000223 FAD + 0.000223 Pyridoxal phosphate + 0.000223 S-Adenosyl-L-methionine + 0.000279 Acetyl-CoA + 0.2557 L-Glutamate + 0.000223 Heme + 0.003008 Mn2+ + 0.5953 Glycine + 0.003008 Zn2+ + 0.4991 L-Alanine + 0.2091 GTP + 0.3334 L-Lysine + 0.2342 L-Aspartate + 0.000223 GSH + 0.00376 Sulfate + 0.2874 L-Arginine + 0.1298 CTP + 0.2557 L-Glutamine + 0.2097 L-Serine + 0.000223 TPP + 0.003008 Cu2+ + 0.1493 L-Methionine + 0.1401 UTP + 0.004512 Ca2+ + 0.05523 L-Tryptophan + 0.18 L-Phenylalanine + 0.134 L-Tyrosine + 3.1e-05 Malonyl-CoA + 9.8e-05 Succinyl-CoA + 0.08899 L-Cysteine + 0.000223 Tetrahydrofolate + 0.004512 Cl- + 0.4378 L-Leucine + 0.02481 dATP + 0.03327 Putrescine + 0.0921 L-Histidine + 0.000223 5-10-Methylenetetrahydrofolate + 0.2148 L-Proline + 0.2342 L-Asparagine + 0.003008 Co2+ + 0.4119 L-Valine + 0.2465 L-Threonine + 0.000223 10-Formyltetrahydrofolate + 0.000223 Chorismate + 0.000223 Riboflavin + 0.02561 dGTP + 0.007519 Mg + 0.006744 Spermidine + 0.2823 L-Isoleucine + 0.000223 5-Methyltetrahydrofolate + 0.02561 dCTP + 0.02481 TTP + 0.000223 Siroheme + 5.5e-05 Bactoprenyl diphosphate + 0.006767 Fe2+ + 0.006767 fe3 + 0.001345 two linked disacharide tripeptide murein units (uncrosslinked, middle of chain) + 0.000605 two disacharide linked murein units, tripeptide crosslinked tetrapeptide (A2pm->D-ala) (middle of chain) + 0.005381 two linked disacharide tetrapeptide murein units (uncrosslinked, middle of chain) + 0.005448 two disacharide linked murein units, tetrapeptide corsslinked tetrapeptide (A2pm->D-ala) (middle of chain) + 0.000673 three disacharide linked murein units (tetrapeptide crosslinked tetrapeptide (A2pm->D-ala) & tetrapeptide corsslinked tetrapeptide (A2pm->D-ala)) (middle of chain) → 59.81 ADP + 58.8062 Phosphate + 0.7498 PPi + 59.81 H+ + Biomass | cytosol | - | - | -
rxn00144: 2,3-Diaminopropionate ammonia-lyase | H2O + H+ + 2,3-Diaminopropionate → 2 NH3 + Pyruvate | cytosol | 4.3.1.15 | - | -
rxn00950: Cystathionine L-homocysteine-lyase (deaminating) | H2O + Cystathionine ⇌ NH3 + Pyruvate + Homocysteine | cytosol | 4.4.1.8 | - | -
rxn02185: 2-Acetolactate pyruvate-lyase (carboxylating) | TPP + ALCTT ⇌ Pyruvate + 2-Hydroxyethyl-ThPP | cytosol | 2.2.1.6 | - | -
rxn05938 | CoA + Pyruvate + Oxidizedferredoxin → CO2 + Acetyl-CoA + H+ + Reducedferredoxin | cytosol | 1.2.7.1 | - | -
rxn06673: Acetyl-CoA:carbon-dioxide ligase (ADP-forming) | Acetyl-CoA + Carboxybiotin-carboxyl-carrier protein → Malonyl-CoA + Holo-[carboxylase] | cytosol | 6.4.1.2 | - | -
rxn11984: Acetyl-CoA:histone acetyltransferase | Acetyl-CoA + Histone-L-lysine → CoA + Acetylhistone | cytosol | 2.3.1.48 | - | -
rxn12676: Enoyl-CoA hydratase/aldolase | H2O + 4-Coumaroyl-CoA ⇌ Acetyl-CoA + p-Hydroxybenzaldehyde | cytosol | - | - | -
rxn13207: 4-hydroxybenzoyl-CoA formation | H2O + NAD + CoA + 4-Coumaroyl-CoA ⇌ NADH + Acetyl-CoA + H+ + 4-hydroxybenoyl-CoA | cytosol | - | - | -
rxn14279: acetyl-CoA:phosphinothricin N-acetyltransferase | Acetyl-CoA + Phosphinothricin ⇌ CoA + N-Acetylphinothricin | cytosol | 2.3.1.183 | - | -
rxn13208: 4-hydroxybenzoate formation | H2O + 4-hydroxybenoyl-CoA ⇌ CoA + H+ + 4-Hydroxybenzoate | cytosol | - | - | -
rxn12239: 4-hydroxy-benzyl-alcohol dehydrogenase | NAD + 4-Hydroxy-benzylalcohol ⇌ NADH + H+ + p-Hydroxybenzaldehyde | cytosol | - | - | -
rxn05760: L-Glutamate:ferredoxin oxidoreductase (transaminating) | 2 L-Glutamate + Oxidizedferredoxin ⇌ 2-Oxoglutarate + L-Glutamine + 2 H+ + Reducedferredoxin | cytosol | 1.4.7.1 | - | -
rxn02339: 4-Hydroxy-L-glutamate:2-oxoglutarate aminotransferase | 2-Oxoglutarate + 4-Hydroxy-L-glutamate ⇌ L-Glutamate + 4-Hydroxy-2-oxoglutarate | cytosol | 2.6.1.23, 2.6.1.1 | - | -
rxn05794: Oxalosuccinate:NADP+ oxidoreductase (decarboxylating) | NADPH + CO2 + 2-Oxoglutarate → NADP + 2 H+ + Oxalosuccinate | cytosol | 1.1.1.42 | - | -
rxn11732 | NADH + 2-Oxoglutarate + H+ → NAD + 2-Hydroxyglutarate | cytosol | 1.1.1.95 | - | -
rxn05937: Ferredoxin:NADP+ oxidoreductase | NADP + H+ + Reducedferredoxin ⇌ NADPH + Oxidizedferredoxin | cytosol | 1.18.1.2 | - | -
rxn05759: Reduced ferredoxin:H+ oxidoreductase | 2 Oxidizedferredoxin + H2 → 2 H+ + 2 Reducedferredoxin | cytosol | 1.12.7.2 | - | -
rxn05940: 2-oxobutanoate:ferredoxin 2-oxidoreductase (CoA-propionylating) | CoA + 2-Oxobutyrate + Oxidizedferredoxin ⇌ CO2 + H+ + Propionyl-CoA + Reducedferredoxin | cytosol | 1.2.7.1, 1.2.7.2 | - | -
rxn07193: 3-(indol-3-yl)pyruvate:ferredoxin oxidoreductase | CO2 + H+ + S-2-(Indol-3-yl)acetyl-CoA + Reducedferredoxin → CoA + Indolepyruvate + Oxidizedferredoxin | cytosol | 1.2.7.8 | - | -
rxn06200: Phosphoenolpyruvate:protein-L-histidine N-pros-phosphotransferase | Pyruvate + H+ + Protein N-pros-phosphohistidine → Phosphoenolpyruvate + Protein histidine | cytosol | 2.7.3.9 | - | -
rxn00411: CTP:pyruvate O2-phosphotransferase | Phosphoenolpyruvate + CDP → Pyruvate + CTP | cytosol | 2.7.1.40 | - | -
rxn10951: PDH2 | CoA + Pyruvate + FMN + H+ → CO2 + Acetyl-CoA + FMNH2 | cytosol | 1.2.7.1 | - | -
rxn11007: TMDSf | 5-10-Methylenetetrahydrofolate + dUMP + FMNH2 ⇌ FMN + Tetrahydrofolate + dTMP | cytosol | 2.1.1.45 | - | -
rxn13147: Hypothetical enzyme | H2O + Pyruvate + Glyceraldehyde3-phosphate → Phosphate + CO2 + 1-Deoxy-D-xylulose | cytosol | - | - | -
rxn10816: thiazole synthesis from xylulose | L-Tyrosine + L-Cysteine + 1-Deoxy-D-xylulose → H2O + CO2 + NH3 + Pyruvate + 2 H+ + 4-Methyl-5--2-hydroxyethyl-thiazole + 4-Hydroxy-benzylalcohol | cytosol | - | - | -
rxn90004 | Pyruvate + dCTP ⇌ Phosphoenolpyruvate + dCDP | cytosol | 2.7.1.40 | - | -
rxn00460: UTP:pyruvate O2-phosphotransferase | UDP + Phosphoenolpyruvate → Pyruvate + UTP | cytosol | 2.7.1.40 | - | -
rxn90005 | Pyruvate + TTP ⇌ Phosphoenolpyruvate + dTDP | cytosol | 2.7.1.40 | - | -
rxn00517: ITP:pyruvate O2-phosphotransferase | Phosphoenolpyruvate + IDP → Pyruvate + ITP | cytosol | 2.7.1.40 | - | -
rxn00557: ITP:D-fructose-6-phosphate 1-phosphotransferase | ITP + D-fructose-6-phosphate → IDP + D-fructose-1,6-bisphosphate | cytosol | 2.7.1.11 | - | -
rxn08067: adentylate kinase (ITP) | AMP + ITP ⇌ ADP + IDP | cytosol | 2.7.4.3 | - | -
rxn01348: ITP:Sedoheptulose 7-phosphate 1-phosphotransferase | ITP + Sedoheptulose7-phosphate → IDP + Sedoheptulose 1,7-bisphosphate | cytosol | 2.7.1.11 | - | -
rxn00556: UTP:D-fructose-6-phosphate 1-phosphotransferase | UTP + D-fructose-6-phosphate → UDP + D-fructose-1,6-bisphosphate | cytosol | 2.7.1.11 | - | -
rxn01347: UTP:Sedoheptulose 7-phosphate 1-phosphotransferase | UTP + Sedoheptulose7-phosphate → UDP + Sedoheptulose 1,7-bisphosphate | cytosol | 2.7.1.11 | - | -
rxn09486: UDP-N-acetylglucosamine diphosphorylase | UTP + N-Acetyl-D-glucosamine1-phosphate ⇌ PPi + UDP-N-acetyl-D-galactosamine | cytosol | 2.7.7.23 | - | -
rxn09614: mevalonate kinase (utp) | UTP + Mevalonic acid → UDP + 5-phosphomevalonate | cytosol | 2.7.1.36 | - | -
rxn00554: CTP:D-fructose-6-phosphate 1-phosphotransferase | CTP + D-fructose-6-phosphate → CDP + D-fructose-1,6-bisphosphate | cytosol | 2.7.1.11 | - | -
rxn01346: CTP:Sedoheptulose 7-phosphate 1-phosphotransferase | CTP + Sedoheptulose7-phosphate → CDP + Sedoheptulose 1,7-bisphosphate | cytosol | 2.7.1.11 | - | -
rxn08306: CDP-diacylglycerol synthetase (n-C12:0) | CTP + 1,2-didodecanoyl-sn-glycerol 3-phosphate ⇌ PPi + CDP-1,2-didodecanoylglycerol | cytosol | 2.7.7.41 | - | -
rxn09108: Phosphatidylglycerol synthase (n-C12:0) | Glycerol-3-phosphate + CDP-1,2-didodecanoylglycerol ⇌ CMP + Phosphatidylglycerophosphate didodecanoyl | cytosol | 2.7.8.5 | - | -
rxn08307: CDP-diacylglycerol synthetase (n-C14:0) | CTP + 1,2-ditetradecanoyl-sn-glycerol 3-phosphate ⇌ PPi + CDP-1,2-ditetradecanoylglycerol | cytosol | 2.7.7.41 | - | -
rxn09109: Phosphatidylglycerol synthase (n-C14:0) | Glycerol-3-phosphate + CDP-1,2-ditetradecanoylglycerol ⇌ CMP + Phosphatidylglycerophosphate ditetradecanoyl | cytosol | 2.7.8.5 | - | -
rxn08308: CDP-diacylglycerol synthetase (n-C14:1) | CTP + 1,2-ditetradec-7-enoyl-sn-glycerol 3-phosphate ⇌ PPi + CDP-1,2-ditetradec-7-enoylglycerol | cytosol | 2.7.7.41 | - | -
rxn09110: Phosphatidylglycerol synthase (n-C14:1) | Glycerol-3-phosphate + CDP-1,2-ditetradec-7-enoylglycerol ⇌ CMP + Phosphatidylglycerophosphate ditetradec-7-enoyl | cytosol | 2.7.8.5 | - | -
rxn08309: CDP-diacylglycerol synthetase (n-C16:0) | CTP + 1,2-dihexadecanoyl-sn-glycerol 3-phosphate ⇌ PPi + CDP-1,2-dihexadecanoylglycerol | cytosol | 2.7.7.41 | - | -
rxn09111: Phosphatidylglycerol synthase (n-C16:0) | Glycerol-3-phosphate + CDP-1,2-dihexadecanoylglycerol → CMP + Phosphatidylglycerophosphate dihexadecanoyl | cytosol | 2.7.8.5 | - | -
rxn08310: CDP-diacylglycerol synthetase (n-C16:1) | CTP + 1,2-dihexadec-9-enoyl-sn-glycerol 3-phosphate ⇌ PPi + CDP-1,2-dihexadec-9-enoylglycerol | cytosol | 2.7.7.41 | - | -
rxn09112: Phosphatidylglycerol synthase (n-C16:1) | Glycerol-3-phosphate + CDP-1,2-dihexadec-9-enoylglycerol ⇌ CMP + Phosphatidylglycerophosphate dihexadec-9-enoyl | cytosol | 2.7.8.5 | - | -
rxn08311: CDP-diacylglycerol synthetase (n-C18:0) | CTP + 1,2-dioctadecanoyl-sn-glycerol 3-phosphate ⇌ PPi + CDP-1,2-dioctadecanoylglycerol | cytosol | 2.7.7.41 | - | -
rxn09113: Phosphatidylglycerol synthase (n-C18:0) | Glycerol-3-phosphate + CDP-1,2-dioctadecanoylglycerol ⇌ CMP + Phosphatidylglycerophosphate dioctadecanoyl | cytosol | 2.7.8.5 | - | -
rxn08312: CDP-diacylglycerol synthetase (n-C18:1) | CTP + 1,2-dioctadec-11-enoyl-sn-glycerol 3-phosphate ⇌ PPi + CDP-1,2-dioctadec-11-enoylglycerol | cytosol | 2.7.7.41 | - | -
rxn09114: Phosphatidylglycerol synthase (n-C18:1) | Glycerol-3-phosphate + CDP-1,2-dioctadec-11-enoylglycerol ⇌ CMP + Phosphatidylglycerophosphate dioctadec-11-enoyl | cytosol | 2.7.8.5 | - | -
rxn09237: ribonucleoside-triphosphate reductase (CTP) (flavodoxin) | CTP + flavodoxin (reduced) ⇌ H2O + dCTP + flavodoxin (oxidized) | cytosol | - | - | -
rxn08519: flavodoxin reductase (NADPH) | NADPH + H+ + flavodoxin (oxidized) ⇌ NADP + flavodoxin (reduced) | cytosol | 1.18.1.2 | - | -
rxn09235: ribonucleoside-triphosphate reductase (ATP) (flavodoxin) | ATP + flavodoxin (reduced) ⇌ H2O + dATP + flavodoxin (oxidized) | cytosol | - | - | -
rxn90003 | H+ + dATP + 3-Phosphoglycerate ⇌ dADP + 1,3-Bisphospho-D-glycerate | cytosol | 2.7.2.3 | - | -
rxn01103: 3-Phospho-D-glyceroyl phosphate phosphohydrolase | H2O + 1,3-Bisphospho-D-glycerate → Phosphate + 2 H+ + 3-Phosphoglycerate | cytosol | 3.6.1.7 | - | -
rxn90002 | H+ + 3-Phosphoglycerate + dGTP ⇌ 1,3-Bisphospho-D-glycerate + dGDP | cytosol | 2.7.2.3 | - | -
rxn10003: phosphopantothenate-cysteine ligase | CTP + L-Cysteine + 4-phosphopantothenate → Phosphate + H+ + CDP + (R)-4'-Phosphopantothenoyl-L-cysteine | cytosol | 6.3.2.5 | - | -
rxn10220: isoheptadecanoyl-phosphatidate cytidylyltransferase | CTP + 1,2-diisoheptadecanoyl-sn-glycerol 3-phosphate ⇌ PPi + CDP-1,2-diisoheptadecanoylglycerol | cytosol | 2.7.7.41 | - | -
rxn10259: isoheptadecanoyl-CDPdiacylglycerol:sn-glycerol-3-phosphate 3-phosphatidyltransferase | Glycerol-3-phosphate + CDP-1,2-diisoheptadecanoylglycerol → CMP + Diisoheptadecanoylphosphatidylglycerophosphate | cytosol | 2.7.8.5 | - | -
rxn10221: anteisoheptadecanoyl-phosphatidate cytidylyltransferase | CTP + 1,2-dianteisoheptadecanoyl-sn-glycerol 3-phosphate ⇌ PPi + CDP-1,2-dianteisoheptadecanoylglycerol | cytosol | 2.7.7.41 | - | -
rxn10260: anteisoheptadecanoyl-CDPdiacylglycerol:sn-glycerol-3-phosphate 3-phosphatidyltransferase | Glycerol-3-phosphate + CDP-1,2-dianteisoheptadecanoylglycerol → CMP + Dianteisoheptadecanoylphosphatidylglycerophosphate | cytosol | 2.7.8.5 | - | -
rxn10222: isotetradecanoyl-phosphatidate cytidylyltransferase | CTP + 1,2-diisotetradecanoyl-sn-glycerol 3-phosphate ⇌ PPi + CDP-1,2-diisotetradecanoylglycerol | cytosol | 2.7.7.41 | - | -
rxn10261: isotetradecanoyl-CDPdiacylglycerol:sn-glycerol-3-phosphate 3-phosphatidyltransferase | Glycerol-3-phosphate + CDP-1,2-diisotetradecanoylglycerol → CMP + Diisotetradecanoylphosphatidylglycerophosphate | cytosol | 2.7.8.5 | - | -
rxn10223: isopentadecanoyl-phosphatidate cytidylyltransferase | CTP + 1,2-diisopentadecanoyl-sn-glycerol 3-phosphate ⇌ PPi + CDP-1,2-diisopentadecanoylglycerol | cytosol | 2.7.7.41 | - | -
rxn10262: isopentadecanoyl-CDPdiacylglycerol:sn-glycerol-3-phosphate 3-phosphatidyltransferase | Glycerol-3-phosphate + CDP-1,2-diisopentadecanoylglycerol → CMP + Diisopentadecanoylphosphatidylglycerophosphate | cytosol | 2.7.8.5 | - | -
rxn10224: anteisopentadecanoyl-phosphatidate cytidylyltransferase | CTP + 1,2-dianteisopentadecanoyl-sn-glycerol 3-phosphate ⇌ PPi + CDP-1,2-dianteisopentadecanoylglycerol | cytosol | 2.7.7.41 | - | -
rxn10263: anteisopentadecanoyl-CDPdiacylglycerol:sn-glycerol-3-phosphate 3-phosphatidyltransferase | Glycerol-3-phosphate + CDP-1,2-dianteisopentadecanoylglycerol → CMP + Dianteisopentadecanoylphosphatidylglycerophosphate | cytosol | 2.7.8.5 | - | -
rxn10225: isohexadecanoyl-phosphatidate cytidylyltransferase | CTP + 1,2-diisohexadecanoyl-sn-glycerol 3-phosphate ⇌ PPi + CDP-1,2-diisohexadecanoylglycerol | cytosol | 2.7.7.41 | - | -
rxn10264: isohexadecanoyl-CDPdiacylglycerol:sn-glycerol-3-phosphate 3-phosphatidyltransferase | Glycerol-3-phosphate + CDP-1,2-diisohexadecanoylglycerol → CMP + Diisohexadecanoylphosphatidylglycerophosphate | cytosol | 2.7.8.5 | - | -
rxn03194: (S)-2-Aceto-2-hydroxybutanoate pyruvate-lyase (carboxylating) | 2-Oxobutyrate + 2-Hydroxyethyl-ThPP → TPP + 2-Aceto-2-hydroxybutanoate | cytosol | 2.2.1.6 | - | -
rxn04676: D-xylulose-5-phosphate:thiamin diphosphate | TPP + D-Xylulose5-phosphate ⇌ Glyceraldehyde3-phosphate + 2-(1,2-Dihydroxyethyl)-TPP | cytosol | 2.2.1.1, 2.2.1.3 | - | -
rxn04678: D-Sedoheptulose-7-phosphate:thiamin diphosphate | TPP + Sedoheptulose7-phosphate ⇌ ribose-5-phosphate + 2-(1,2-Dihydroxyethyl)-TPP | cytosol | 2.2.1.1 | - | -
rxn00231: Acetamide amidohydrolase | H2O + Acetamide → NH3 + Acetate | cytosol | 3.5.1.4 | - | -
rxn00550: D-Fructose-2,6-bisphosphate 2-phosphohydrolase | H2O + D-Fructose 2,6-bisphosphate → Phosphate + H+ + D-fructose-6-phosphate | cytosol | 3.1.3.46 | - | -
rxn00551: Pyrophosphate:D-fructose-6-phosphate 1-phosphotransferase | PPi + D-fructose-6-phosphate → Phosphate + H+ + D-fructose-1,6-bisphosphate | cytosol | 2.7.1.90 | - | -
rxn00558: D-Glucose-6-phosphate ketol-isomerase | D-glucose-6-phosphate ⇌ D-fructose-6-phosphate | cytosol | 5.3.1.9 | - | -
rxn00559: D-Mannose-6-phosphate ketol-isomerase | D-mannose-6-phosphate ⇌ D-fructose-6-phosphate | cytosol | 5.3.1.8 | - | -
rxn00585: trans-1,2-dihydrobenzene-1,2-diol:NADP+ oxidoreductase | NADP + trans-1,2-Dihydrobenzene-1,2-diol → NADPH + H+ + Catechol | cytosol | 1.3.1.20 | - | -
rxn00608: 6-Phospho-beta-D-glucosyl-(1,4)-D-gluxose glucohydrolase | H2O + cellobiose 6-phoshate → D-Glucose + D-glucose-6-phosphate | cytosol | 3.2.1.86 | - | -
rxn08129: Amylomaltase (maltohexaose) | Maltose + Maltohexaose ⇌ D-Glucose + Maltoheptaose | cytosol | 2.4.1.25 | - | -
rxn11511 | H2O + Fructoselysine 6-phosphate ⇌ L-Lysine + D-glucose-6-phosphate | cytosol | 3.5.-.- | - | -
rxn08857: Lysyl-tRNA synthetase | ATP + L-Lysine + H+ + tRNA(Lys) → PPi + AMP + L-Lysine-tRNA (Lys) | cytosol | 6.1.1.6 | - | -
rxn00622: Glycerophosphodiester glycerophosphohydrolase | H2O + Glycerophosphodiester → Alcohol + Glycerol-3-phosphate | cytosol | 3.1.4.46 | - | -
rxn00743: Glycerone phosphate phosphohydrolase (alkaline optimum) | H2O + Glycerone-phosphate → Phosphate + H+ + Glycerone | cytosol | 3.1.3.1 | - | -
rxn00889: sn-Glycero-3-phospho-1-inositol glycerophosphohydrolase | H2O + sn-glycero-3-Phospho-1-inositol → Glycerol-3-phosphate + L-Inositol | cytosol | 3.1.4.44, 3.1.4.46 | - | -
rxn00909: 5-Methyltetrahyfrofolate:(acceptor) oxidoreductase | 5-10-Methylenetetrahydrofolate + FADH2 ⇌ FAD + 5-Methyltetrahydrofolate | cytosol | 1.5.1.20, 1.7.99.5 | - | -
rxn00955: S-(5-deoxy-D-ribos-5-yl)-L-homocysteine homocysteine-lyase | H2O + S-Ribosylhomocysteine → D-Ribose + Homocysteine | cytosol | 4.4.1.21 | - | -
rxn00973: citrate hydro-lyase | Citrate ⇌ Isocitrate | cytosol | 4.2.1.3 | - | -
rxn01020: Carbamoyl-phosphate:putrescine carbamoyltransferase | Putrescine + Carbamoylphosphate → Phosphate + 2 H+ + N-Carbamoylputrescine | cytosol | 2.1.3.6 | - | -
rxn01237: butanoate:NAD+ delta2-oxidoreductase | NADH + H+ + 2-Butenoate → NAD + Butyrate | cytosol | 1.3.1.31 | - | -
rxn01259: Isomaltose 6-alpha-D-glucanohydrolase | H2O + Brachiose → 2 D-Glucose | cytosol | 3.2.1.10 | - | -
rxn01562: Pyrimidine-5'-nucleotide phosphoribo(deoxyribo)hydrolase | H2O + Pyrimidine 5'-nucleotide → 3 H+ + ribose-5-phosphate + Pyrimidine | cytosol | 3.2.2.10 | - | -
rxn01684: Purine nucleoside:orthophosphate ribosyltransferase | Phosphate + H+ + Nebularine ⇌ Purine + Ribose 1-phosphate | cytosol | 2.4.2.1 | - | -
rxn01819: NG,NG-Dimethyl-L-arginine dimethylamidohydrolase | H2O + NG,NG-Dimethyl-L-arginine → Citrulline + (CH3)2NH | cytosol | 3.5.3.18 | - | -
rxn01982: 2-Acyl-sn-glycero-3-phosphocholine acylhydrolase | H2O + 3-Lysolecithin → Carboxylic acid + H+ + Glycerophosphocholine | cytosol | 3.1.1.5 | - | -
rxn02203: (2R,3S)-2,3-dimethylmalate hydro-lyase (dimethylmaleate-forming) | (2R,3S)-2,3-Dimethylmalate ⇌ H2O + Dimethylmaleic acid | cytosol | 4.2.1.85 | - | -
rxn02495: beta-D-Galactosyl-1,4-beta-D-glucosylceramide | H2O + GA2 → N-Acetyl-D-chondrosamine + LacCer | cytosol | 3.2.1.52 | - | -
rxn02822: Digalactosylceramide galactohydrolase | H2O + Digalactosylceramide → Galactose + Cerebroside | cytosol | 3.2.1.22 | - | -
rxn02875: N-Acetylmuramoyl-Ala amidohydrolase | H2O + N-Acetylmuramoyl-Ala ⇌ L-Alanine + N-Acetyl-D-muramoate | cytosol | 3.5.1.28 | - | -
rxn14346: N-Acetylmuramoyl-Ala amidohydrolase | H2O + N-Acetylmuramoyl-Ala ⇌ L-Alanine + N-Acetylmuramate | cytosol | 3.5.1.28 | - | -
rxn02922: Trihexosylceramide N-acetylhexosaminohydrolase | H2O + Globoside → N-Acetyl-D-chondrosamine + Trihexosylceramide | cytosol | 3.2.1.52 | - | -
rxn02936: 3-Phospho-D-erythronate hydro-lyase | 3-Phospho-D-erythronate ⇌ H2O + Phosphoenol-4-deoxy-3-tetrulosonate | cytosol | 4.2.1.11 | - | -
rxn02990: (S)-4-Amino-5-oxopentanoate:NADP+ 5-oxidoreductase | NADP + Phosphate + L-Glutamate1-semialdehyde ⇌ NADPH + L-Glutamyl 1-phosphate | cytosol | 1.2.1.41 | - | -
rxn03094: Glycodeoxycholate amidohydrolase | H2O + Glycodeoxycholate ⇌ Glycine + Deoxycholate | cytosol | 3.5.1.24 | - | -
rxn00600: Succinyl-CoA:glycine C-succinyl-transferase(decarboxylating) | Glycine + Succinyl-CoA ⇌ CoA + 2-Amino-3-oxoadipate | cytosol | 2.3.1.37 | - | -
rxn01627: Succinyl-CoA:glycine C-succinyl-transferase(decarboxylating) | H+ + 2-Amino-3-oxoadipate → CO2 + 5-Aminolevulinate | cytosol | 2.3.1.37 | - | -
rxn03095: Taurodeoxycholate amidohydrolase | H2O + Taurodeoxycholate ⇌ Taurine + Deoxycholate | cytosol | 3.5.1.24 | - | -
rxn03102: 1-(1-Alkenyl)-sn-glycero-3-phosphocholine acylhydrolase | H2O + 1-Alkenylglycerophosphocholine → H+ + Glycerophosphocholine + Alkenate | cytosol | 3.1.1.5 | - | -
rxn03264: ATP:L-methione S-adenosyltransferase | H2O + ATP + Selenomethionine ⇌ Phosphate + PPi + Se-Adenosylselenomethionine | cytosol | 2.5.1.6 | - | -
rxn03269: dTDP-6-deoxy-L-mannose:NADP+ 4-oxidoreductase | NADPH + H+ + GDP-4-oxo-L-rhamnose → NADP + GDP-L-rhamnose | cytosol | 1.1.1.133 | - | -
rxn03282 | NAD + 5beta-Cholestane-3alpha,7alpha,26-triol ⇌ NADH + H+ + 3alpha,7alpha-Dihydroxy-5beta-cholestan-26-al | cytosol | 1.1.1.1 | - | -
rxn03106: 3alpha,7alpha-Dihydroxy-5beta-cholestan-26-al:NAD+ oxidoreductase | H2O + NAD + 3alpha,7alpha-Dihydroxy-5beta-cholestan-26-al → NADH + 2 H+ + 3alpha,7alpha-Dihydroxy-5beta-cholestanate | cytosol | 1.2.1.3 | - | -
rxn03288: Propanoyl-CoA:acetyl-CoA C-acyltransferase | CoA + 3alpha,7alpha-Dihydroxy-5beta-24-oxocholestanoyl-CoA → Propionyl-CoA + Chenodeoxyglycocholoyl-CoA | cytosol | 2.3.1.16 | - | -
rxn03374: Selenocystathionine Lysteine-lyase (deaminating) | H2O + Selenocystathionine ⇌ NH3 + 2-Oxobutyrate + Selenocysteine | cytosol | 4.4.1.1 | - | -
rxn03378: Se-Adenosylselenohomocysteine hydrolase | H2O + Se-Adenosylselenohomocysteine ⇌ Adenosine + Selenohomocysteine | cytosol | 3.3.1.1 | - | -
rxn03409: Undecaprenyl-diphospho-N-acetylmuramoyl-(N-acetylglucosamine)- | ATP + NH3 + Undecaprenyl-diphospho-N-acetylmuramoyl--N-acetylglucosamine-L-ala-D-glu-meso-2-6-diaminopimeloyl-D-ala-D-ala → ADP + Phosphate + H+ + Undecaprenyl-diphospho-N-acetylmuramoyl-(N-acetylglucosamine)-L-alanyl-D-glutaminyl-meso-2,6-diaminopimeloyl-D-alanyl-D-alanine | cytosol | 6.3.1.2 | - | -
rxn03548 | trans-3-Chloro-2-propene-1-ol → 2 H+ + 3-Chloroallyl aldehyde | cytosol | 1.1.1.1 | - | -
rxn03549 | cis-3-Chloro-2-propene-1-ol → 2 H+ + 3-Chloroallyl aldehyde | cytosol | 1.1.1.1 | - | -
rxn03902: UDPMurAc(oyl-L-Ala-D-gamma-Glu-L-Lys-D-Ala-D-Ala):undecaprenyl- | Undecaprenylphosphate + UDP-N-acetylmuramoyl-L-alanyl-D-glutamyl-L-lysyl-D-alanyl-D-alanine ⇌ UMP + N-acetylmuramoyl-L-alanyl-D-glutamyl-L-lysyl-D-alanyl-D-alanine-diphosphoundecaprenol | cytosol | 2.7.8.13 | - | -
rxn03405: UDP-N-acetylglucosamine-N-acetylmuramyl-(pentapeptide)pyrophosphoryl-undecaprenol N-acetylglucosamine transferase | UDP-N-acetylglucosamine + N-acetylmuramoyl-L-alanyl-D-glutamyl-L-lysyl-D-alanyl-D-alanine-diphosphoundecaprenol ⇌ UDP + Undecaprenyl-diphospho-N-acetylmuramoyl-(N-acetylglucosamine)-L-alanyl-D-glutamyl-L-lysyl-D-alanyl-D-alanine | cytosol | 2.4.1.227 | - | -
rxn03406: Undecaprenyl-diphospho-N-acetylmuramoyl-(N-acetylglucosamine)- | ATP + NH3 + Undecaprenyl-diphospho-N-acetylmuramoyl-(N-acetylglucosamine)-L-alanyl-D-glutamyl-L-lysyl-D-alanyl-D-alanine → ADP + Phosphate + H+ + Undecaprenyl-diphospho-N-acetylmuramoyl-(N-acetylglucosamine)-L-alanyl-D-glutaminyl-L-lysyl-D-alanyl-D-alanine | cytosol | 6.3.1.2 | - | -
rxn05030: di-trans,poly-cis-decaprenyl-diphosphate:isopentenyl-diphosphate | Isopentenyldiphosphate + all trans Decaprenyl diphosphate → PPi + Bactoprenyl diphosphate | cytosol | 2.5.1.31 | - | -
rxn08958: murein polymerizing transglycosylase 2 (three linked units) | Undecaprenyl-diphospho-N-acetylmuramoyl--N-acetylglucosamine-L-ala-D-glu-meso-2-6-diaminopimeloyl-D-ala-D-ala + two linked disacharide pentapeptide murein units (uncrosslinked, middle of chain) ⇌ Bactoprenyl diphosphate + three linked disacharide pentapeptide murein units (uncrosslinked, middle of chain) | cytosol | - | - | -
rxn08889: murein crosslinking transpeptidase 1A:(A2pm->D-ala) (periplasm) | three linked disacharide pentapeptide murein units (uncrosslinked, middle of chain) ⇌ 2 D-Alanine + three disacharide linked murein units (pentapeptide crosslinked tetrapeptide (A2pm->D-ala) tetrapeptide corsslinked tetrapeptide (A2pm->D-ala)) (middle of chain) | cytosol | - | - | -
rxn08890: murein D,D-carboxypeptidase (murein5px4p) (periplasm) | H2O + two disacharide linked murein units, pentapeptide crosslinked tetrapeptide (A2pm->D-ala) (middle of chain) ⇌ D-Alanine + two disacharide linked murein units, tetrapeptide corsslinked tetrapeptide (A2pm->D-ala) (middle of chain) | cytosol | 3.4.16.4 | - | -
rxn08891: murein D,D-carboxypeptidase (murein5px4px4p) (periplasm) | H2O + three disacharide linked murein units (pentapeptide crosslinked tetrapeptide (A2pm->D-ala) tetrapeptide corsslinked tetrapeptide (A2pm->D-ala)) (middle of chain) ⇌ D-Alanine + three disacharide linked murein units (tetrapeptide crosslinked tetrapeptide (A2pm->D-ala) & tetrapeptide corsslinked tetrapeptide (A2pm->D-ala)) (middle of chain) | cytosol | 3.4.16.4 | - | -
rxn08892: murein D,D-carboxypeptidase (murein5p5p) (periplasm) | H2O + two linked disacharide pentapeptide murein units (uncrosslinked, middle of chain) ⇌ D-Alanine + two linked disacharide pentapeptide and tetrapeptide murein units (uncrosslinked, middle of chain) | cytosol | 3.4.16.4 | - | -
rxn08893: murein D,D-carboxypeptidase (murein5p4p) (periplasm) | H2O + two linked disacharide pentapeptide and tetrapeptide murein units (uncrosslinked, middle of chain) ⇌ D-Alanine + two linked disacharide tetrapeptide murein units (uncrosslinked, middle of chain) | cytosol | 3.4.16.4 | - | -
rxn08894: murein D,D-carboxypeptidase (murein5p3p) (periplasm) | H2O + two linked disacharide pentapeptide and tripeptide murein units (uncrosslinked, middle of chain) ⇌ D-Alanine + two linked disacharide tetrapeptide and tripeptide murein units (uncrosslinked, middle of chain) | cytosol | 3.4.16.4 | - | -
rxn08929: murein L,D-carboxypeptidase (murein4p3p) (periplasm) | H2O + two linked disacharide tetrapeptide and tripeptide murein units (uncrosslinked, middle of chain) ⇌ D-Alanine + two linked disacharide tripeptide murein units (uncrosslinked, middle of chain) | cytosol | 3.4.17.13 | - | -
rxn08897: murein D,D-endopeptidase (murein5px4p) (periplasm) | H2O + two disacharide linked murein units, pentapeptide crosslinked tetrapeptide (A2pm->D-ala) (middle of chain) ⇌ two linked disacharide pentapeptide and tetrapeptide murein units (uncrosslinked, middle of chain) | cytosol | - | - | -
rxn05247: FACOAL140(ISO) | ATP + CoA + H+ + fa1 → PPi + AMP + fa1coa | cytosol | 6.2.1.3 | - | -
rxn05248: FACOAL150(anteiso) | ATP + CoA + H+ + fa4 → PPi + AMP + fa4coa | cytosol | 6.2.1.3 | - | -
rxn05249: FACOAL150(ISO) | ATP + CoA + H+ + fa3 → PPi + AMP + fa3coa | cytosol | 6.2.1.3 | - | -
rxn05250: FACOAL160(ISO) | ATP + CoA + H+ + fa6 → PPi + AMP + fa6coa | cytosol | 6.2.1.3 | - | -
rxn05251: FACOAL170(anteiso) | ATP + CoA + H+ + fa12 → PPi + AMP + fa12coa | cytosol | 6.2.1.3 | - | -
rxn05252: FACOAL170(ISO) | ATP + CoA + H+ + fa11 → PPi + AMP + fa11coa | cytosol | 6.2.1.3 | - | -
rxn05762: Chloride:hydrogen-peroxide oxidoreductase | H2O2 + 2 Cl- + 2 RH ⇌ 2 H2O + 2 RCl | cytosol | 1.11.1.10 | - | -
rxn05778 | NADH + NH3 + 2-Oxo acid → H2O + NAD + alpha-Amino acid | cytosol | 1.4.1.1, 1.4.1.2, 1.4.1.3, 1.4.1.4, 1.4.1.5, 1.4.1.7, 1.4.1.8, 1.4.1.9, 1.4.1.10, 1.4.1.12, 1.4.1.15, 1.4.1.19, 1.4.1.20 | - | -
rxn05779 | NADPH + NH3 + 2-Oxo acid → H2O + NADP + alpha-Amino acid | cytosol | 1.4.1.1, 1.4.1.2, 1.4.1.3, 1.4.1.4, 1.4.1.5, 1.4.1.7, 1.4.1.8, 1.4.1.9, 1.4.1.10, 1.4.1.12, 1.4.1.15, 1.4.1.19, 1.4.1.20 | - | -
rxn05854: Acyl phosphate phosphohydrolase | H2O + Acyl phosphate → Phosphate + Carboxylic acid + 2 H+ | cytosol | 3.6.1.7 | - | -
rxn05872: Secondary_alcohol:NAD+ oxidoreductase | NADH + H+ + Ketone → NAD + Secondary alcohol | cytosol | 1.1.1.1 | - | -
rxn05874: Orthophosphoric-monoester phosphohydrolase (alkaline optimum) | H2O + Phosphate monoester → Phosphate + Alcohol + H+ | cytosol | 3.1.3.1, 3.1.3.2 | - | -
rxn05934: L-Histidinal:NAD+ oxidoreductase | 2 NADH + H+ + L-Histidine → H2O + 2 NAD + L-Histidinal | cytosol | 1.1.1.23 | - | -
rxn05962: 2-Lysophosphatidylcholine acylhydrolase | 2 H2O + Lecithin → 2 Carboxylic acid + 2 H+ + Glycerophosphocholine | cytosol | 3.1.1.5 | - | -